# Synaptic vesicle cycle - Odocoileus virginianus (white-tailed deer)
KEGG pathway ovr04721
Organism: Odocoileus virginianus (white-tailed deer) (Eukaryotes > Animals > Mammals > Artiodactyla)
Projected from a reference pathway through KEGG orthologs, so not all of it need apply to this organism.
Class: Organismal Systems > Nervous system

Communication between neurons is mediated by the release of neurotransmitter from synaptic vesicles (SVs). At the nerve terminal, SVs cycle through repetitive episodes of exocytosis and endocytosis. SVs are filled with neurotransmitters by active transport. The loaded SVs are then docked at a specialized region of the presynaptic plasma membrane known as the active zone, where they undergo a priming reaction. Upon arrival of an action potential, Ca2+ enters through voltage-gated channels and neurotransmitter is released by exocytosis, usually in less than a millisecond. After fusion, the vesicle is retrieved by endocytosis and reloaded for another round of exocytosis.

Interactions and regulation (reference wiring, genes placed by orthology)
CLTA/CLTB/CLTC binds AP2A1 group (AP2A1, AP2A2, AP2B1, AP2M1, AP2S1, 139035918 [AP2S1]).
RAB3A binds RIMS1.
STXBP1 binds STX1A group (STX1A, STX1B, STX3, STX2).
STX1A group binds SNAP25.
VAMP2 binds STX1A group.
Calcium cation binds SYT1.
STX1A group binds VAMP2.

Genes
DNM1 (110125642): dynamin 1/3 [K01528; EC 3.6.5.5]
DNM3 (110142175): dynamin 1/3 [K01528; EC 3.6.5.5]
ATP6V1H (110146071): V-type H+-transporting ATPase subunit H [K02144]
ATP6V1A (110128740): V-type H+-transporting ATPase subunit A [K02145; EC 7.1.2.2]
ATP6V0D1 (110131926): V-type H+-transporting ATPase subunit d [K02146]
ATP6V0D2 (110152148): V-type H+-transporting ATPase subunit d [K02146]
ATP6V1B1 (110124412): V-type H+-transporting ATPase subunit B [K02147]
ATP6V1B2 (110136949): V-type H+-transporting ATPase subunit B [K02147]
ATP6V1C2 (110130903): V-type H+-transporting ATPase subunit C [K02148]
ATP6V1C1 (110141558): V-type H+-transporting ATPase subunit C [K02148]
ATP6V1D (110144976): V-type H+-transporting ATPase subunit D [K02149]
ATP6V1E2 (110126479): V-type H+-transporting ATPase subunit E [K02150]
ATP6V1E1 (110139011): V-type H+-transporting ATPase subunit E [K02150]
ATP6V1F (110125568): V-type H+-transporting ATPase subunit F [K02151]
110135587: V-type H+-transporting ATPase subunit G [K02152]
ATP6V1G1 (110146060): V-type H+-transporting ATPase subunit G [K02152]
ATP6V1G3 (110146452): V-type H+-transporting ATPase subunit G [K02152]
ATP6V1G2 (110146728): V-type H+-transporting ATPase subunit G [K02152]
139033633: V-type H+-transporting ATPase subunit G [K02152]
ATP6V0E2 (110147907): V-type H+-transporting ATPase subunit e [K02153]
ATP6V0E1 (110148233): V-type H+-transporting ATPase subunit e [K02153]
ATP6V0A4 (110127863): V-type H+-transporting ATPase subunit a [K02154]
TCIRG1 (110129409): V-type H+-transporting ATPase subunit a [K02154]
ATP6V0A1 (110133812): V-type H+-transporting ATPase subunit a [K02154]
ATP6V0A2 (110142243): V-type H+-transporting ATPase subunit a [K02154]
ATP6V0C (110139587): V-type H+-transporting ATPase 16kDa proteolipid subunit [K02155]
ATP6V0B (110151367): V-type H+-transporting ATPase 21kDa proteolipid subunit [K03661]
CACNA1A (110133314): voltage-dependent calcium channel P/Q type alpha-1A [K04344]
STX1A (110139213): syntaxin 1A [K04560]
CLTA (110127855): clathrin light chain A [K04644]
CLTB (110148368): clathrin light chain B [K04645]
CLTC (110147310): clathrin heavy chain [K04646]
CACNA1B (110134191): voltage-dependent calcium channel N type alpha-1B [K04849]
SLC6A1 (110124169): solute carrier family 6 (neurotransmitter transporter, GABA) member 1 [K05034]
SLC6A2 (110141578): solute carrier family 6 (neurotransmitter transporter, noradrenalin) member 2 [K05035]
SLC6A3 (110136165): solute carrier family 6 (neurotransmitter transporter, dopamine) member 3 [K05036]
SLC6A4 (110133084): solute carrier family 6 (neurotransmitter transporter, serotonin) member 4 [K05037]
SLC6A5 (110136649): solute carrier family 6 (neurotransmitter transporter, glycine) member 5/9 [K05038]
SLC6A9 (110151350): solute carrier family 6 (neurotransmitter transporter, glycine) member 5/9 [K05038]
SLC6A11 (110124146): solute carrier family 6 (neurotransmitter transporter, GABA) member 11 [K05044]
SLC6A12 (110130294): solute carrier family 6 (neurotransmitter transporter, betaine/GABA) member 12 [K05045]
SLC6A13 (110130293): solute carrier family 6 (neurotransmitter transporter, GABA) member 13 [K05046]
SLC1A1 (110125814): excitatory amino acid transporter 3 [K05612]
SLC1A2 (110149690): solute carrier family 1 (glial high affinity glutamate transporter), member 2 [K05613]
SLC1A3 (110141568): solute carrier family 1 (glial high affinity glutamate transporter), member 3 [K05614]
SLC1A6 (110142720): solute carrier family 1 (high affinity glutamate/aspartate transporter), member 6 [K05617]
SLC1A7 (110123488): solute carrier family 1 (glutamate transporter), member 7 [K05618]
NSF (110124749): vesicle-fusing ATPase [K06027; EC 3.6.4.6]
RAB3A (110131673): Ras-related protein Rab-3A [K07882]
SLC18A2 (110135768): MFS transporter, DHA1 family, solute carrier family 18 (vesicular amine transporter), member A1/2 [K08155]
SLC18A1 (110136944): MFS transporter, DHA1 family, solute carrier family 18 (vesicular amine transporter), member A1/2 [K08155]
STX1B (110137443): syntaxin 1B/2/3 [K08486]
STX3 (110141277): syntaxin 1B/2/3 [K08486]
STX2 (110147479): syntaxin 1B/2/3 [K08486]
AP2A1 (110133162): AP-2 complex subunit alpha [K11824]
AP2A2 (110149589): AP-2 complex subunit alpha [K11824]
AP2B1 (110142896): AP-2 complex subunit beta-1 [K11825]
AP2M1 (110128901): AP-2 complex subunit mu-1 [K11826]
AP2S1 (110139897): AP-2 complex subunit sigma-1 [K11827]
139035918: AP-2 complex subunit sigma-1 [K11827]
SLC17A6 (110130543): MFS transporter, ACS family, solute carrier family 17 (sodium-dependent inorganic phosphate cotransporter), member 6/7/8 [K12302]
SLC17A7 (110132348): MFS transporter, ACS family, solute carrier family 17 (sodium-dependent inorganic phosphate cotransporter), member 6/7/8 [K12302]
SLC17A8 (110143879): MFS transporter, ACS family, solute carrier family 17 (sodium-dependent inorganic phosphate cotransporter), member 6/7/8 [K12302]
VAMP2 (110121765): vesicle-associated membrane protein 2 [K13504]
SLC18A3 (110152501): MFS transporter, DHA1 family, solute carrier family 18 (vesicular acetylcholine transporter), member A3 [K14636]
SLC32A1 (110147655): solute carrier family 32 (vesicular inhibitory amino acid transporter) [K15015]
SYT1 (110148417): synaptotagmin-1 [K15290]
RIMS1 (110137782): regulating synaptic membrane exocytosis protein 1 [K15291]
STXBP1 (110125633): syntaxin-binding protein 1 [K15292]
UNC13B (110129222): protein unc-13 A/B/C [K15293]
UNC13C (110136613): protein unc-13 A/B/C [K15293]
UNC13A (110140402): protein unc-13 A/B/C [K15293]
CPLX1 (110140823): complexin-1/2 [K15294]
CPLX2 (110142486): complexin-1/2 [K15294]
CPLX3 (110124883): complexin-3/4 [K15295]
CPLX4 (110137169): complexin-3/4 [K15295]
NAPA (110139864): alpha-soluble NSF attachment protein [K15296]
SNAP25 (110136848): synaptosomal-associated protein 25 [K18211]
DNM2 (110142937): dynamin 2 [K23484; EC 3.6.5.5]
